Organism: Eucalyptus grandis
Source: MapMan bin assignment (PLAZA 5.0)

Genes assigned to this bin (1):
- LOC104449070 (histidine biosynthesis bifunctional protein hisIE, chloroplastic)

MapMan bin: Amino acid metabolism > biosynthesis > glutamate family > histidine > bifunctional phosphoribosyl-ATP diphosphatase and phosphoribosyl-AMP cyclohydrolase
Identifier: 4.1.1.2.3
Parent bin: Amino acid metabolism > biosynthesis > glutamate family > histidine
